NAD Metabolism in Mesorhizobium alhagi CCNWXJ12 2
Subsystem of EMBL GEMs Mesorhizobium alhagi CCNWXJ12 2, a genome-scale metabolic model of Mesorhizobium alhagi CCNWXJ12 2. It holds 5 reactions and 3 genes.
The model file names no subsystems; reactions are grouped by the subsystem or pathway that their identifiers have in BiGG, VMH, KEGG or MetaCyc, so a group may be only a fragment of its pathway.

1. Nicotinate-mononucleotide adenylyltransferase (NADS2), EC 6.3.5.1
   ATP + Deamino-NAD+ + L-Glutamine + H2O -> AMP + L-Glutamate + H+ + Nicotinamide adenine dinucleotide + Diphosphate  (cytosol)
   Genes: WP_008837982.1

2. Nicotinamide ribonucleotide phosphohydrolase (NMNHYD), EC 3.1.3.5
   H2O + NMN -> Phosphate + N Ribosylnicotinamide C11H15N2O5  (cytosol)
   Genes: WP_008835926.1

3. Purine nucleoside phosphorylase (PNP), EC 2.4.2.1
   Phosphate + N Ribosylnicotinamide C11H15N2O5 <-> H+ + Nicotinamide + Alpha-D-Ribose 1-phosphate  (cytosol)
   Genes: WP_008833684.1

4. Nucleotide phosphatase (NP1), EC 2.4.2.1
   H+ + Nicotinate + Alpha-D-Ribose 1-phosphate -> Phosphate + Nicotinate D-ribonucleoside  (cytosol)
   Genes: WP_008833684.1

5. Nicotinate D-ribonucleotide synthase (ATP) (NICRNS), EC 2.7.1.173
   ATP + Nicotinate D-ribonucleoside -> ADP + H+ + Nicotinate D-ribonucleotide  (cytosol)
   Genes: WP_008835926.1

Genes: WP_008837982.1, WP_008835926.1, WP_008833684.1